Organism: Musa acuminata
Source: PlantRegMap
Method: promoter scan with the factor's binding motif, no further support

Genes with the motif in their promoter (637):
GSMUA_Achr10G00900_001, GSMUA_Achr10G01020_001, GSMUA_Achr10G01670_001, GSMUA_Achr10G01680_001, GSMUA_Achr10G02790_001, GSMUA_Achr10G02960_001, GSMUA_Achr10G03100_001, GSMUA_Achr10G03520_001, GSMUA_Achr10G03540_001, GSMUA_Achr10G05650_001, GSMUA_Achr10G06060_001, GSMUA_Achr10G06110_001, GSMUA_Achr10G06770_001, GSMUA_Achr10G07760_001, GSMUA_Achr10G07770_001, GSMUA_Achr10G08150_001, GSMUA_Achr10G09720_001, GSMUA_Achr10G09900_001, GSMUA_Achr10G10810_001, GSMUA_Achr10G10920_001, GSMUA_Achr10G11030_001, GSMUA_Achr10G11850_001, GSMUA_Achr10G14480_001, GSMUA_Achr10G14910_001, GSMUA_Achr10G15270_001,
GSMUA_Achr10G16640_001, GSMUA_Achr10G17003_001, GSMUA_Achr10G18130_001, GSMUA_Achr10G18830_001, GSMUA_Achr10G19960_001, GSMUA_Achr10G20420_001, GSMUA_Achr10G21120_001, GSMUA_Achr10G21130_001, GSMUA_Achr10G22400_001, GSMUA_Achr10G22810_001, GSMUA_Achr10G23090_001, GSMUA_Achr10G23320_001, GSMUA_Achr10G26030_001, GSMUA_Achr10G26930_001, GSMUA_Achr10G27140_001, GSMUA_Achr10G27780_001, GSMUA_Achr10G27800_001, GSMUA_Achr10G28610_001, GSMUA_Achr10G29390_001, GSMUA_Achr10G30000_001, GSMUA_Achr10G30140_001, GSMUA_Achr10G30370_001, GSMUA_Achr10G31340_001, GSMUA_Achr10G31430_001, GSMUA_Achr10G31440_001,
GSMUA_Achr11G00210_001, GSMUA_Achr11G00660_001, GSMUA_Achr11G03010_001, GSMUA_Achr11G03450_001, GSMUA_Achr11G03720_001, GSMUA_Achr11G03730_001, GSMUA_Achr11G04160_001, GSMUA_Achr11G06280_001, GSMUA_Achr11G06870_001, GSMUA_Achr11G07100_001, GSMUA_Achr11G08750_001, GSMUA_Achr11G08810_001, GSMUA_Achr11G08930_001, GSMUA_Achr11G09270_001, GSMUA_Achr11G09480_001, GSMUA_Achr11G10020_001, GSMUA_Achr11G10160_001, GSMUA_Achr11G11710_001, GSMUA_Achr11G11740_001, GSMUA_Achr11G12300_001, GSMUA_Achr11G12500_001, GSMUA_Achr11G12720_001, GSMUA_Achr11G14630_001, GSMUA_Achr11G14700_001, GSMUA_Achr11G15820_001,
GSMUA_Achr11G16060_001, GSMUA_Achr11G16140_001, GSMUA_Achr11G17960_001, GSMUA_Achr11G18060_001, GSMUA_Achr11G18390_001, GSMUA_Achr11G21330_001, GSMUA_Achr11G21470_001, GSMUA_Achr11G21860_001, GSMUA_Achr11G22050_001, GSMUA_Achr11G24030_001, GSMUA_Achr11G24150_001, GSMUA_Achr11G25190_001, GSMUA_Achr11G25240_001, GSMUA_Achr11G25280_001, GSMUA_Achr11G25790_001, GSMUA_Achr11G26460_001, GSMUA_Achr1G01920_001, GSMUA_Achr1G02480_001, GSMUA_Achr1G03150_001, GSMUA_Achr1G03270_001, GSMUA_Achr1G03910_001, GSMUA_Achr1G04440_001, GSMUA_Achr1G05490_001, GSMUA_Achr1G05540_001, GSMUA_Achr1G05720_001,
GSMUA_Achr1G05730_001, GSMUA_Achr1G05820_001, GSMUA_Achr1G06660_001, GSMUA_Achr1G07510_001, GSMUA_Achr1G07620_001, GSMUA_Achr1G07770_001, GSMUA_Achr1G07970_001, GSMUA_Achr1G09020_001, GSMUA_Achr1G09430_001, GSMUA_Achr1G10520_001, GSMUA_Achr1G11070_001, GSMUA_Achr1G11730_001, GSMUA_Achr1G11770_001, GSMUA_Achr1G12020_001, GSMUA_Achr1G12290_001, GSMUA_Achr1G12960_001, GSMUA_Achr1G13280_001, GSMUA_Achr1G13630_001, GSMUA_Achr1G13832_001, GSMUA_Achr1G14180_001, GSMUA_Achr1G15170_001, GSMUA_Achr1G15380_001, GSMUA_Achr1G15600_001, GSMUA_Achr1G15670_001, GSMUA_Achr1G16240_001,
GSMUA_Achr1G16790_001, GSMUA_Achr1G17060_001, GSMUA_Achr1G18080_001, GSMUA_Achr1G18200_001, GSMUA_Achr1G18260_001, GSMUA_Achr1G18900_001, GSMUA_Achr1G20280_001, GSMUA_Achr1G20480_001, GSMUA_Achr1G20520_001, GSMUA_Achr1G20750_001, GSMUA_Achr1G21150_001, GSMUA_Achr1G21630_001, GSMUA_Achr1G22230_001, GSMUA_Achr1G24500_001, GSMUA_Achr1G24710_001, GSMUA_Achr1G24740_001, GSMUA_Achr1G25620_001, GSMUA_Achr1G25780_001, GSMUA_Achr1G27650_001, GSMUA_Achr1G27940_001, GSMUA_Achr1G28160_001, GSMUA_Achr2G00590_001, GSMUA_Achr2G00740_001, GSMUA_Achr2G00780_001, GSMUA_Achr2G01100_001,
GSMUA_Achr2G01140_001, GSMUA_Achr2G01210_001, GSMUA_Achr2G02380_001, GSMUA_Achr2G03060_001, GSMUA_Achr2G03070_001, GSMUA_Achr2G03450_001, GSMUA_Achr2G04160_001, GSMUA_Achr2G04450_001, GSMUA_Achr2G04760_001, GSMUA_Achr2G04800_001, GSMUA_Achr2G05650_001, GSMUA_Achr2G06940_001, GSMUA_Achr2G07710_001, GSMUA_Achr2G08220_001, GSMUA_Achr2G10000_001, GSMUA_Achr2G10610_001, GSMUA_Achr2G11290_001, GSMUA_Achr2G11320_001, GSMUA_Achr2G11490_001, GSMUA_Achr2G11500_001, GSMUA_Achr2G11880_001, GSMUA_Achr2G12450_001, GSMUA_Achr2G12530_001, GSMUA_Achr2G14220_001, GSMUA_Achr2G14230_001,
GSMUA_Achr2G14570_001, GSMUA_Achr2G14580_001, GSMUA_Achr2G14870_001, GSMUA_Achr2G15430_001, GSMUA_Achr2G15830_001, GSMUA_Achr2G16250_001, GSMUA_Achr2G16660_001, GSMUA_Achr2G16770_001, GSMUA_Achr2G18210_001, GSMUA_Achr2G18220_001, GSMUA_Achr2G18230_001, GSMUA_Achr2G18860_001, GSMUA_Achr2G18870_001, GSMUA_Achr2G19040_001, GSMUA_Achr2G20190_001, GSMUA_Achr2G20410_001, GSMUA_Achr2G22740_001, GSMUA_Achr2G22880_001, GSMUA_Achr3G00410_001, GSMUA_Achr3G00530_001, GSMUA_Achr3G00750_001, GSMUA_Achr3G01840_001, GSMUA_Achr3G02000_001, GSMUA_Achr3G02380_001, GSMUA_Achr3G02940_001,
GSMUA_Achr3G03110_001, GSMUA_Achr3G04000_001, GSMUA_Achr3G04010_001, GSMUA_Achr3G04360_001, GSMUA_Achr3G04370_001, GSMUA_Achr3G04620_001, GSMUA_Achr3G05090_001, GSMUA_Achr3G05340_001, GSMUA_Achr3G05700_001, GSMUA_Achr3G06330_001, GSMUA_Achr3G06360_001, GSMUA_Achr3G07600_001, GSMUA_Achr3G08790_001, GSMUA_Achr3G08970_001, GSMUA_Achr3G09250_001, GSMUA_Achr3G10120_001, GSMUA_Achr3G10390_001, GSMUA_Achr3G10490_001, GSMUA_Achr3G10970_001, GSMUA_Achr3G11370_001, GSMUA_Achr3G11940_001, GSMUA_Achr3G12420_001, GSMUA_Achr3G12540_001, GSMUA_Achr3G12980_001, GSMUA_Achr3G13040_001,
GSMUA_Achr3G14370_001, GSMUA_Achr3G14420_001, GSMUA_Achr3G15480_001, GSMUA_Achr3G15640_001, GSMUA_Achr3G16050_001, GSMUA_Achr3G16210_001, GSMUA_Achr3G17700_001, GSMUA_Achr3G17840_001, GSMUA_Achr3G18880_001, GSMUA_Achr3G19380_001, GSMUA_Achr3G19610_001, GSMUA_Achr3G21090_001, GSMUA_Achr3G21220_001, GSMUA_Achr3G21510_001, GSMUA_Achr3G21980_001, GSMUA_Achr3G22480_001, GSMUA_Achr3G23200_001, GSMUA_Achr3G23410_001, GSMUA_Achr3G23960_001, GSMUA_Achr3G24040_001, GSMUA_Achr3G25550_001, GSMUA_Achr3G25712_001, GSMUA_Achr3G27620_001, GSMUA_Achr3G27630_001, GSMUA_Achr3G28100_001,
GSMUA_Achr3G28320_001, GSMUA_Achr3G28560_001, GSMUA_Achr3G28750_001, GSMUA_Achr3G29020_001, GSMUA_Achr3G29320_001, GSMUA_Achr3G29650_001, GSMUA_Achr3G29660_001, GSMUA_Achr3G29730_001, GSMUA_Achr3G29890_001, GSMUA_Achr3G31250_001, GSMUA_Achr3G32020_001, GSMUA_Achr3G32070_001, GSMUA_Achr4G00220_001, GSMUA_Achr4G01380_001, GSMUA_Achr4G01840_001, GSMUA_Achr4G01850_001, GSMUA_Achr4G01860_001, GSMUA_Achr4G03250_001, GSMUA_Achr4G03380_001, GSMUA_Achr4G03410_001, GSMUA_Achr4G03770_001, GSMUA_Achr4G04600_001, GSMUA_Achr4G04950_001, GSMUA_Achr4G05010_001, GSMUA_Achr4G05280_001,
GSMUA_Achr4G05790_001, GSMUA_Achr4G05930_001, GSMUA_Achr4G06490_001, GSMUA_Achr4G08000_001, GSMUA_Achr4G09270_001, GSMUA_Achr4G09410_001, GSMUA_Achr4G09900_001, GSMUA_Achr4G10140_001, GSMUA_Achr4G10410_001, GSMUA_Achr4G10420_001, GSMUA_Achr4G10770_001, GSMUA_Achr4G10850_001, GSMUA_Achr4G11390_001, GSMUA_Achr4G11570_001, GSMUA_Achr4G11580_001, GSMUA_Achr4G11750_001, GSMUA_Achr4G11940_001, GSMUA_Achr4G13560_001, GSMUA_Achr4G14150_001, GSMUA_Achr4G15560_001, GSMUA_Achr4G15920_001, GSMUA_Achr4G16270_001, GSMUA_Achr4G17320_001, GSMUA_Achr4G18740_001, GSMUA_Achr4G19320_001,
GSMUA_Achr4G19760_001, GSMUA_Achr4G20110_001, GSMUA_Achr4G21570_001, GSMUA_Achr4G22000_001, GSMUA_Achr4G22370_001, GSMUA_Achr4G22602_001, GSMUA_Achr4G22790_001, GSMUA_Achr4G22900_001, GSMUA_Achr4G23680_001, GSMUA_Achr4G23850_001, GSMUA_Achr4G24340_001, GSMUA_Achr4G24390_001, GSMUA_Achr4G24780_001, GSMUA_Achr4G24900_001, GSMUA_Achr4G24990_001, GSMUA_Achr4G25213_001, GSMUA_Achr4G25280_001, GSMUA_Achr4G25350_001, GSMUA_Achr4G26450_001, GSMUA_Achr4G26480_001, GSMUA_Achr4G26580_001, GSMUA_Achr4G26640_001, GSMUA_Achr4G27230_001, GSMUA_Achr4G28340_001, GSMUA_Achr4G28740_001,
GSMUA_Achr4G29100_001, GSMUA_Achr4G30640_001, GSMUA_Achr4G31390_001, GSMUA_Achr4G31450_001, GSMUA_Achr4G32430_001, GSMUA_Achr4G33080_001, GSMUA_Achr4G33090_001, GSMUA_Achr5G00460_001, GSMUA_Achr5G00740_001, GSMUA_Achr5G00800_001, GSMUA_Achr5G01180_001, GSMUA_Achr5G01240_001, GSMUA_Achr5G02310_001, GSMUA_Achr5G02640_001, GSMUA_Achr5G02840_001, GSMUA_Achr5G03320_001, GSMUA_Achr5G04160_001, GSMUA_Achr5G04470_001, GSMUA_Achr5G05590_001, GSMUA_Achr5G06620_001, GSMUA_Achr5G07680_001, GSMUA_Achr5G08770_001, GSMUA_Achr5G08870_001, GSMUA_Achr5G08900_001, GSMUA_Achr5G09390_001,
GSMUA_Achr5G10170_001, GSMUA_Achr5G10580_001, GSMUA_Achr5G12080_001, GSMUA_Achr5G12390_001, GSMUA_Achr5G12400_001, GSMUA_Achr5G12410_001, GSMUA_Achr5G13200_001, GSMUA_Achr5G13610_001, GSMUA_Achr5G15100_001, GSMUA_Achr5G15530_001, GSMUA_Achr5G16360_001, GSMUA_Achr5G17190_001, GSMUA_Achr5G17400_001, GSMUA_Achr5G17420_001, GSMUA_Achr5G18300_001, GSMUA_Achr5G18570_001, GSMUA_Achr5G18690_001, GSMUA_Achr5G21820_001, GSMUA_Achr5G22150_001, GSMUA_Achr5G22360_001, GSMUA_Achr5G23930_001, GSMUA_Achr5G26140_001, GSMUA_Achr5G26440_001, GSMUA_Achr5G26450_001, GSMUA_Achr5G26580_001,
GSMUA_Achr5G27100_001, GSMUA_Achr5G27120_001, GSMUA_Achr5G27210_001, GSMUA_Achr5G27280_001, GSMUA_Achr5G27290_001, GSMUA_Achr5G27910_001, GSMUA_Achr5G28560_001, GSMUA_Achr5G28980_001, GSMUA_Achr6G00960_001, GSMUA_Achr6G01300_001, GSMUA_Achr6G02390_001, GSMUA_Achr6G02940_001, GSMUA_Achr6G03030_001, GSMUA_Achr6G03490_001, GSMUA_Achr6G03600_001, GSMUA_Achr6G03800_001, GSMUA_Achr6G04720_001, GSMUA_Achr6G04730_001, GSMUA_Achr6G10470_001, GSMUA_Achr6G10710_001, GSMUA_Achr6G11890_001, GSMUA_Achr6G12690_001, GSMUA_Achr6G13820_001, GSMUA_Achr6G14150_001, GSMUA_Achr6G14170_001,
GSMUA_Achr6G14270_001, GSMUA_Achr6G14810_001, GSMUA_Achr6G15290_001, GSMUA_Achr6G15440_001, GSMUA_Achr6G16750_001, GSMUA_Achr6G17760_001, GSMUA_Achr6G17920_001, GSMUA_Achr6G18950_001, GSMUA_Achr6G19150_001, GSMUA_Achr6G19510_001, GSMUA_Achr6G22230_001, GSMUA_Achr6G23510_001, GSMUA_Achr6G23690_001, GSMUA_Achr6G23740_001, GSMUA_Achr6G24580_001, GSMUA_Achr6G24600_001, GSMUA_Achr6G25450_001, GSMUA_Achr6G25460_001, GSMUA_Achr6G26890_001, GSMUA_Achr6G27150_001, GSMUA_Achr6G27560_001, GSMUA_Achr6G27770_001, GSMUA_Achr6G28290_001, GSMUA_Achr6G28370_001, GSMUA_Achr6G28400_001,
GSMUA_Achr6G28850_001, GSMUA_Achr6G28860_001, GSMUA_Achr6G29082_001, GSMUA_Achr6G29490_001, GSMUA_Achr6G29960_001, GSMUA_Achr6G31070_001, GSMUA_Achr6G31100_001, GSMUA_Achr6G31860_001, GSMUA_Achr6G33440_001, GSMUA_Achr6G33450_001, GSMUA_Achr6G33460_001, GSMUA_Achr6G33860_001, GSMUA_Achr6G34210_001, GSMUA_Achr6G34700_001, GSMUA_Achr6G34740_001, GSMUA_Achr6G35600_001, GSMUA_Achr6G36050_001, GSMUA_Achr6G36250_001, GSMUA_Achr6G36350_001, GSMUA_Achr7G00420_001, GSMUA_Achr7G00770_001, GSMUA_Achr7G00950_001, GSMUA_Achr7G01280_001, GSMUA_Achr7G01290_001, GSMUA_Achr7G01430_001,
GSMUA_Achr7G01780_001, GSMUA_Achr7G02320_001, GSMUA_Achr7G02560_001, GSMUA_Achr7G03050_001, GSMUA_Achr7G04060_001, GSMUA_Achr7G04460_001, GSMUA_Achr7G05510_001, GSMUA_Achr7G06290_001, GSMUA_Achr7G06360_001, GSMUA_Achr7G07000_001, GSMUA_Achr7G07940_001, GSMUA_Achr7G08230_001, GSMUA_Achr7G08240_001, GSMUA_Achr7G09800_001, GSMUA_Achr7G10750_001, GSMUA_Achr7G10850_001, GSMUA_Achr7G12680_001, GSMUA_Achr7G14900_001, GSMUA_Achr7G14910_001, GSMUA_Achr7G15160_001, GSMUA_Achr7G15400_001, GSMUA_Achr7G15480_001, GSMUA_Achr7G15870_001, GSMUA_Achr7G18580_001, GSMUA_Achr7G19380_001,
GSMUA_Achr7G20090_001, GSMUA_Achr7G21650_001, GSMUA_Achr7G22400_001, GSMUA_Achr7G22680_001, GSMUA_Achr7G22780_001, GSMUA_Achr7G22880_001, GSMUA_Achr7G23830_001, GSMUA_Achr7G23840_001, GSMUA_Achr7G24160_001, GSMUA_Achr7G24450_001, GSMUA_Achr7G25290_001, GSMUA_Achr7G25670_001, GSMUA_Achr7G25700_001, GSMUA_Achr8G00660_001, GSMUA_Achr8G01520_001, GSMUA_Achr8G02360_001, GSMUA_Achr8G03690_001, GSMUA_Achr8G04580_001, GSMUA_Achr8G04980_001, GSMUA_Achr8G06010_001, GSMUA_Achr8G06220_001, GSMUA_Achr8G07620_001, GSMUA_Achr8G09060_001, GSMUA_Achr8G09560_001, GSMUA_Achr8G09720_001,
GSMUA_Achr8G10000_001, GSMUA_Achr8G10790_001, GSMUA_Achr8G10810_001, GSMUA_Achr8G11320_001, GSMUA_Achr8G11650_001, GSMUA_Achr8G12020_001, GSMUA_Achr8G12460_001, GSMUA_Achr8G13790_001, GSMUA_Achr8G14820_001, GSMUA_Achr8G15010_001, GSMUA_Achr8G16030_001, GSMUA_Achr8G16620_001, GSMUA_Achr8G16670_001, GSMUA_Achr8G16770_001, GSMUA_Achr8G16810_001, GSMUA_Achr8G16890_001, GSMUA_Achr8G17700_001, GSMUA_Achr8G18300_001, GSMUA_Achr8G19110_001, GSMUA_Achr8G19130_001, GSMUA_Achr8G19990_001, GSMUA_Achr8G20830_001, GSMUA_Achr8G20840_001, GSMUA_Achr8G21620_001, GSMUA_Achr8G21670_001,
GSMUA_Achr8G22090_001, GSMUA_Achr8G22100_001, GSMUA_Achr8G22170_001, GSMUA_Achr8G22240_001, GSMUA_Achr8G23380_001, GSMUA_Achr8G23520_001, GSMUA_Achr8G23640_001, GSMUA_Achr8G23700_001, GSMUA_Achr8G23720_001, GSMUA_Achr8G23770_001, GSMUA_Achr8G24220_001, GSMUA_Achr8G24720_001, GSMUA_Achr8G25490_001, GSMUA_Achr8G26920_001, GSMUA_Achr8G27050_001, GSMUA_Achr8G27340_001, GSMUA_Achr8G29290_001, GSMUA_Achr8G29840_001, GSMUA_Achr8G29920_001, GSMUA_Achr8G32110_001, GSMUA_Achr8G32230_001, GSMUA_Achr8G32250_001, GSMUA_Achr8G32380_001, GSMUA_Achr8G33430_001, GSMUA_Achr8G34180_001,
GSMUA_Achr9G00570_001, GSMUA_Achr9G00910_001, GSMUA_Achr9G02170_001, GSMUA_Achr9G02380_001, GSMUA_Achr9G03540_001, GSMUA_Achr9G03870_001, GSMUA_Achr9G03960_001, GSMUA_Achr9G04560_001, GSMUA_Achr9G05080_001, GSMUA_Achr9G05440_001, GSMUA_Achr9G06260_001, GSMUA_Achr9G07050_001, GSMUA_Achr9G07350_001, GSMUA_Achr9G09510_001, GSMUA_Achr9G11140_001, GSMUA_Achr9G11210_001, GSMUA_Achr9G11270_001, GSMUA_Achr9G11470_001, GSMUA_Achr9G12210_001, GSMUA_Achr9G12680_001, GSMUA_Achr9G13060_001, GSMUA_Achr9G13130_001, GSMUA_Achr9G13700_001, GSMUA_Achr9G14080_001, GSMUA_Achr9G14180_001,
GSMUA_Achr9G17630_001, GSMUA_Achr9G17940_001, GSMUA_Achr9G18140_001, GSMUA_Achr9G18510_001, GSMUA_Achr9G19310_001, GSMUA_Achr9G19920_001, GSMUA_Achr9G20400_001, GSMUA_Achr9G21660_001, GSMUA_Achr9G21662_001, GSMUA_Achr9G22080_001, GSMUA_Achr9G22320_001, GSMUA_Achr9G22700_001, GSMUA_Achr9G23240_001, GSMUA_Achr9G23930_001, GSMUA_Achr9G25122_001, GSMUA_Achr9G25510_001, GSMUA_Achr9G25910_001, GSMUA_Achr9G27260_001, GSMUA_Achr9G28420_001, GSMUA_Achr9G30140_001, GSMUA_AchrUn_randomG00210_001, GSMUA_AchrUn_randomG00490_001, GSMUA_AchrUn_randomG01850_001, GSMUA_AchrUn_randomG02210_001, GSMUA_AchrUn_randomG02690_001,
GSMUA_AchrUn_randomG02910_001, GSMUA_AchrUn_randomG04960_001, GSMUA_AchrUn_randomG07010_001, GSMUA_AchrUn_randomG08380_001, GSMUA_AchrUn_randomG09430_001, GSMUA_AchrUn_randomG09660_001, GSMUA_AchrUn_randomG09840_001, GSMUA_AchrUn_randomG10010_001, GSMUA_AchrUn_randomG10300_001, GSMUA_AchrUn_randomG10320_001, GSMUA_AchrUn_randomG10640_001, GSMUA_AchrUn_randomG11020_001, GSMUA_AchrUn_randomG11062_001, GSMUA_AchrUn_randomG11210_001, GSMUA_AchrUn_randomG11710_001, GSMUA_AchrUn_randomG12050_001, GSMUA_AchrUn_randomG12890_001, GSMUA_AchrUn_randomG12900_001, GSMUA_AchrUn_randomG13180_001, GSMUA_AchrUn_randomG13230_001, GSMUA_AchrUn_randomG13370_001, GSMUA_AchrUn_randomG14130_001, GSMUA_AchrUn_randomG14170_001, GSMUA_AchrUn_randomG15100_001, GSMUA_AchrUn_randomG15180_001,
GSMUA_AchrUn_randomG15840_001, GSMUA_AchrUn_randomG16200_001, GSMUA_AchrUn_randomG16590_001, GSMUA_AchrUn_randomG16840_001, GSMUA_AchrUn_randomG17450_001, GSMUA_AchrUn_randomG18550_001, GSMUA_AchrUn_randomG21610_001, GSMUA_AchrUn_randomG22280_001, GSMUA_AchrUn_randomG22410_001, GSMUA_AchrUn_randomG23380_001, GSMUA_AchrUn_randomG25240_001, GSMUA_AchrUn_randomG28130_001

Regulon: GSMUA_Achr5G03000_001 targets
